Hydrogen sulfide biosynthesis in Mesorhizobium alhagi CCNWXJ12-2

Class: Sulfur metabolism. Proteins placed by automatic annotation (unreviewed entries).

Sub-pathway: sulfite from sulfate
Step 1 of 3: sulfate adenylyltransferase (EC 2.7.7.4). Genes: cysD (MAXJ12_29090, H0I031)
  sulfate + ATP + H(+) = adenosine 5'-phosphosulfate + diphosphate [RHEA:18133]
Step 2 of 3: adenylyl-sulfate kinase (EC 2.7.1.25). Genes: MAXJ12_29095 (H0I032), MAXJ12_35856 (H0I3V4)
  adenosine 5'-phosphosulfate + ATP = 3'-phosphoadenylyl sulfate + ADP + H(+) [RHEA:24152]
